ADP-L-glycero-beta-D-manno-heptose biosynthesis in Ewingella americana ATCC 33852

Class: Nucleotide-sugar biosynthesis. Proteins placed by automatic annotation (unreviewed entries).

Sub-pathway: ADP-L-glycero-beta-D-manno-heptose from D-glycero-beta-D-manno-heptose 7-phosphate
Step 3 of 4: D-glycero-beta-D-manno-heptose 1-phosphate adenylyltransferase (EC 2.7.7.70); D-glycero-beta-D-manno-heptose-7-phosphate kinase (EC 2.7.1.167). Genes: rfaE (GEAM_3198, A0A085G6P5)
  D-glycero-beta-D-manno-heptose 1-phosphate + ATP + H(+) = ADP-D-glycero-beta-D-manno-heptose + diphosphate [RHEA:27465]
  D-glycero-beta-D-manno-heptose 7-phosphate + ATP = D-glycero-beta-D-manno-heptose 1,7-bisphosphate + ADP + H(+) [RHEA:27473]
Step 4 of 4: ADP-glyceromanno-heptose 6-epimerase (EC 5.1.3.20). Genes: rfaD (GEAM_3741, A0A085G3W2)
  ADP-D-glycero-beta-D-manno-heptose = ADP-L-glycero-beta-D-manno-heptose [RHEA:17577]
